alpha-Linolenic acid metabolism - Pseudoalteromonas tetraodonis
KEGG pathway ptd00592
Organism: Pseudoalteromonas tetraodonis (Prokaryotes > Bacteria > other Gammaproteobacteria > Pseudoalteromonas)
Projected from a reference pathway through KEGG orthologs, so not all of it need apply to this organism.
Class: Metabolism > Lipid metabolism

Reactions
- 3-Oxo-OPC8-CoA => OPC6-CoA. OPC6-CoA + Acetyl-CoA <=> CoA + 3-Oxo-OPC8-CoA (R07891, EC 2.3.1.16). Catalysed by acetyl-CoA acyltransferase: fadA (PTET_a0011), fadA (PTET_a1173).
- 3-Oxo-OPC6-CoA => OPC4-CoA. OPC4-CoA + Acetyl-CoA <=> CoA + 3-Oxo-OPC6-CoA (R07895, EC 2.3.1.16). Catalysed by acetyl-CoA acyltransferase: fadA.
- 3-Oxo-OPC4-CoA => (+)-7-Isojasmonic acid CoA. (+)-7-Isojasmonic acid CoA + Acetyl-CoA <=> CoA + 3-Oxo-OPC4-CoA (R07899, EC 2.3.1.16). Catalysed by acetyl-CoA acyltransferase: fadA.
- Phosphatidylcholine => (9Z,12Z,15Z)-Octadecatrienoic acid. Phosphatidylcholine + H2O <=> 1-Acyl-sn-glycero-3-phosphocholine + (9Z,12Z,15Z)-Octadecatrienoic acid (R07859, EC 3.1.1.4). Catalysed by phospholipase A1/A2: pldA (PTET_a0201).
- Phosphatidylcholine => (9Z,12Z,15Z)-Octadecatrienoic acid. Phosphatidylcholine + H2O <=> 2-Acyl-sn-glycero-3-phosphocholine + (9Z,12Z,15Z)-Octadecatrienoic acid (R07860, EC 3.1.1.32). Catalysed by phospholipase A1/A2: pldA.
